Organism: Brachybacterium faecium DSM 4810. Proteins placed by automatic annotation (unreviewed entries).

Member: UDP-glucose 4-epimerase (EC 5.1.3.2). Genes: Bfae_09200 (C7MAL5)
  UDP-alpha-D-glucose = UDP-alpha-D-galactose [RHEA:22168]

Pathway: galactose metabolism (carbohydrate metabolism) in Brachybacterium faecium DSM 4810.
